A KEGG organism pathway
Organism: Candidatus Liberibacter asiaticus psy62 (Prokaryotes > Bacteria > Alphaproteobacteria > Liberibacter)
Genes are placed on KEGG's reference pathway by orthology. The organism may not use every step.

Genes:
- CLIBASIA_02220: dinucleoside polyphosphate hydrolase [K08311; EC 3.6.1.-]
- CLIBASIA_03190: ribonuclease E [K08300; EC 3.1.26.12]
- eno (CLIBASIA_02785): phosphopyruvate hydratase [K01689; EC 4.2.1.11]
- pnp (CLIBASIA_03375): polynucleotide phosphorylase/polyadenylase [K00962; EC 2.7.7.8]
- deaD (CLIBASIA_02440): ATP-dependent RNA helicase protein [K05592; EC 5.6.2.7]
- rho (CLIBASIA_03505): transcription termination factor Rho [K03628]
- CLIBASIA_03820: beta-lactamase domain-containing protein [K12574; EC 3.1.-.-]
- dnaK (CLIBASIA_02620): molecular chaperone DnaK [K04043]
- CLIBASIA_03720: chaperonin GroEL [K04077; EC 5.6.1.7]
- CLIBASIA_05085: poly(A) polymerase protein [K00970; EC 2.7.7.19]

This pathway is RNA degradation - Candidatus Liberibacter asiaticus psy62.
KEGG pathway las03018
Class: Genetic Information Processing > Folding, sorting and degradation
